A KEGG organism pathway
Organism: Chaetura pelagica (chimney swift) (Eukaryotes > Animals > Birds > other Neoaves)
The steps and any description are KEGG's general ones. This genome's genes are matched to them by orthology.

Interactions and regulation (reference wiring, genes placed by orthology)
  GNRH1 activates 104386688 [GNRHR]/104393353 [GNRHR].
  104386688 [GNRHR]/104393353 [GNRHR] activates GNAS and GNA11/104395233 [GNAQ]/104395825 [GNAQ].
  GNAS activates ADCY1 group (ADCY1, ADCY2, ADCY3, ADCY5, ADCY7, ADCY8, ADCY9).
  ADCY1 group is linked to PRKACB via 3',5'-Cyclic AMP.
  PRKACB activates ATF4 by phosphorylation.
  GNA11/104395233 [GNAQ]/104395825 [GNAQ] activates PLCB2/PLCB4/PLCB1.
  PLCB2/PLCB4/PLCB1 is linked to ITPR1/ITPR2/ITPR3 via D-myo-Inositol 1,4,5-trisphosphate.
  PLCB2/PLCB4/PLCB1 is linked to PRKCA/PRKCB/PRKCD via Diacylglycerol.
  ITPR1/ITPR2/ITPR3 is linked to CALM1 group (CALM1, CALM2, CALML3, CALML4) via Calcium cation.
  CALM1 group activates CAMK2G group (CAMK2G, CAMK2B, CAMK2A, CAMK2D).
  PRKCA/PRKCB/PRKCD acts indirectly on MAP3K1 group (MAP3K1, MAP3K2, MAP3K3, MAP3K4, 104396174 [MAP3K3]), PLA2G4F group (PLA2G4F, PLA2G4A, 104390438 [PLA2G4], 104390440 [PLA2G4], 104390477 [PLA2G4], 104390480 [PLA2G4], 104390481 [PLA2G4], 104390482 [PLA2G4], 104390483 [PLA2G4], 104390485 [PLA2G4]), PLD1, SRC and PTK2B.
  PRKCA/PRKCB/PRKCD activates RAF1 by phosphorylation.
  MAP3K1 group activates MAP2K3/MAP2K6 by phosphorylation.
  MAP2K3/MAP2K6 activates MAPK14 group (MAPK14, MAPK11, MAPK12, 104387330 [P38]) by phosphorylation.
  SRC acts indirectly on CDC42.
  SRC activates EGFR by phosphorylation.
  SRC indirectly activates HRAS/KRAS/NRAS.
  CDC42 acts indirectly on MAP3K1.
  MAP3K1 activates MAP2K4 by phosphorylation.
  MAP2K4 activates MAPK10/MAPK8/MAPK9 by phosphorylation.
  MAPK10/MAPK8/MAPK9 activates JUN by phosphorylation.
  EGFR activates GRB2.
  GRB2 activates SOS2/SOS1.
  SOS2/SOS1 activates HRAS/KRAS/NRAS.
  HRAS/KRAS/NRAS activates RAF1.
  RAF1 activates MAP2K1/104391569 [MAP2K2] by phosphorylation.
  MAP2K1/104391569 [MAP2K2] activates MAPK1 by phosphorylation.
  MAPK1 activates EGR1 by phosphorylation.
  MMP2 activates HBEGF.
  HBEGF activates EGFR.

Genes
  GNRH1 (104386397): progonadoliberin-1 [K05252]
  104386688: gonadotropin-releasing hormone II receptor-like [K04280]
  104393353: putative gonadotropin-releasing hormone II receptor [K04280]
  GNAS (104389610): guanine nucleotide-binding protein G(s) subunit alpha isoform X1 [K04632]
  ADCY1 (104392180): LOW QUALITY PROTEIN: adenylate cyclase type 1 [K08041; EC 4.6.1.1]
  ADCY2 (104398276): adenylate cyclase type 2 [K08042; EC 4.6.1.1]
  ADCY3 (104392793): adenylate cyclase type 3 [K08043; EC 4.6.1.1]
  ADCY5 (104387452): LOW QUALITY PROTEIN: adenylate cyclase type 5 [K08045; EC 4.6.1.1]
  ADCY7 (104388571): adenylate cyclase type 7 [K08047; EC 4.6.1.1]
  ADCY8 (104392847): adenylate cyclase type 8 [K08048; EC 4.6.1.1]
  ADCY9 (104386813): adenylate cyclase type 9 [K08049; EC 4.6.1.1]
  PRKACB (104396726): cAMP-dependent protein kinase catalytic subunit beta isoform X1 [K04345; EC 2.7.11.11]
  ATF4 (104395227): cyclic AMP-dependent transcription factor ATF-4 [K04374]
  104395233: guanine nucleotide-binding protein G(q) subunit alpha [K04634]
  104395825: guanine nucleotide-binding protein G(q) subunit alpha-like [K04634]
  GNA11 (104397500): guanine nucleotide-binding protein subunit alpha-11 isoform X1 [K04635]
  PLCB2 (104385132): 1-phosphatidylinositol 4,5-bisphosphate phosphodiesterase beta-2 [K05858; EC 3.1.4.11]
  PLCB4 (104397182): 1-phosphatidylinositol 4,5-bisphosphate phosphodiesterase beta-4 isoform X1 [K05858; EC 3.1.4.11]
  PLCB1 (104397210): 1-phosphatidylinositol 4,5-bisphosphate phosphodiesterase beta-1 [K05858; EC 3.1.4.11]
  ITPR1 (104393852): inositol 1,4,5-trisphosphate receptor type 1 [K04958]
  ITPR2 (104394556): inositol 1,4,5-trisphosphate receptor type 2 [K04959]
  ITPR3 (104397170): LOW QUALITY PROTEIN: inositol 1,4,5-trisphosphate receptor type 3 [K04960]
  CALM1 (104394189): LOW QUALITY PROTEIN: calmodulin [K02183]
  CALM2 (104395269): calmodulin [K02183]
  CALML3 (104391078): calmodulin-like protein 3 [K02183]
  CALML4 (104386526): calmodulin-like protein 4 [K02183]
  CAMK2G (104391460): calcium/calmodulin-dependent protein kinase type II subunit gamma isoform X1 [K04515; EC 2.7.11.17]
  CAMK2B (104392185): calcium/calmodulin-dependent protein kinase type II subunit beta [K04515; EC 2.7.11.17]
  CAMK2A (104392612): calcium/calmodulin-dependent protein kinase type II subunit alpha isoform X1 [K04515; EC 2.7.11.17]
  CAMK2D (104393372): calcium/calmodulin-dependent protein kinase type II subunit delta [K04515; EC 2.7.11.17]
  PRKCA (104393313): protein kinase C alpha type [K02677; EC 2.7.11.13]
  PRKCB (104393133): LOW QUALITY PROTEIN: protein kinase C beta type [K19662; EC 2.7.11.13]
  PRKCD (104398486): protein kinase C delta type isoform X1 [K06068; EC 2.7.11.13]
  CACNA1C (104386585): voltage-dependent L-type calcium channel subunit alpha-1C [K04850]
  CACNA1D (104384912): voltage-dependent L-type calcium channel subunit alpha-1D [K04851]
  CACNA1S (104390498): voltage-dependent L-type calcium channel subunit alpha-1S [K04857]
  MAP3K1 (104395629): mitogen-activated protein kinase kinase kinase 1 [K04416; EC 2.7.11.25]
  MAP3K2 (104387320): mitogen-activated protein kinase kinase kinase 2 [K04420; EC 2.7.11.25]
  104396174: mitogen-activated protein kinase kinase kinase 3-like [K04421; EC 2.7.11.25]
  MAP3K3 (104398030): mitogen-activated protein kinase kinase kinase 3 isoform X1 [K04421; EC 2.7.11.25]
  MAP3K4 (104390820): mitogen-activated protein kinase kinase kinase 4 [K04428; EC 2.7.11.25]
  MAP2K3 (104385265): dual specificity mitogen-activated protein kinase kinase 3 [K04432; EC 2.7.12.2]
  MAP2K6 (104393228): LOW QUALITY PROTEIN: dual specificity mitogen-activated protein kinase kinase 6 [K04433; EC 2.7.12.2]
  MAPK14 (104387234): mitogen-activated protein kinase 14 [K04441; EC 2.7.11.24]
  104387330: mitogen-activated protein kinase 13-like [K04441; EC 2.7.11.24]
  MAPK11 (104393872): mitogen-activated protein kinase 11 [K04441; EC 2.7.11.24]
  MAPK12 (104393877): mitogen-activated protein kinase 12 [K04441; EC 2.7.11.24]
  104390438: cytosolic phospholipase A2 epsilon-like [K16342; EC 3.1.1.4]
  104390440: cytosolic phospholipase A2 epsilon-like [K16342; EC 3.1.1.4]
  104390477: LOW QUALITY PROTEIN: cytosolic phospholipase A2 beta-like [K16342; EC 3.1.1.4]
  104390480: cytosolic phospholipase A2 epsilon-like [K16342; EC 3.1.1.4]
  104390481: cytosolic phospholipase A2 epsilon-like [K16342; EC 3.1.1.4]
  104390482: cytosolic phospholipase A2 epsilon-like [K16342; EC 3.1.1.4]
  104390483: cytosolic phospholipase A2 epsilon-like [K16342; EC 3.1.1.4]
  104390485: cytosolic phospholipase A2 epsilon-like [K16342; EC 3.1.1.4]
  PLA2G4F (104390486): cytosolic phospholipase A2 zeta [K16342; EC 3.1.1.4]
  PLA2G4A (104388912): cytosolic phospholipase A2 [K16342; EC 3.1.1.4]
  PLD1 (104396708): phospholipase D1 isoform X1 [K01115; EC 3.1.4.4]
  SRC (104389754): LOW QUALITY PROTEIN: proto-oncogene tyrosine-protein kinase Src [K05704; EC 2.7.10.2]
  CDC42 (104390636): cell division control protein 42 homolog isoform X1 [K04393]
  MAP2K4 (104398220): dual specificity mitogen-activated protein kinase kinase 4 [K04430; EC 2.7.12.2]
  MAPK10 (104385199): mitogen-activated protein kinase 10 isoform X1 [K04440; EC 2.7.11.24]
  MAPK8 (104391113): mitogen-activated protein kinase 8 isoform X1 [K04440; EC 2.7.11.24]
  MAPK9 (104386555): mitogen-activated protein kinase 9 isoform X1 [K04440; EC 2.7.11.24]
  JUN (104385160): transcription factor AP-1 [K04448]
  CGA (104391267): glycoprotein hormones alpha chain [K08522]
  FSHB (104394630): follitropin subunit beta [K05250]
  PTK2B (104392787): protein-tyrosine kinase 2-beta [K05871; EC 2.7.10.2]
  MMP2 (104388562): 72 kDa type IV collagenase [K01398; EC 3.4.24.24]
  HBEGF (104385734): proheparin-binding EGF-like growth factor [K08523]
  EGFR (104393487): LOW QUALITY PROTEIN: epidermal growth factor receptor [K04361; EC 2.7.10.1]
  GRB2 (104393177): growth factor receptor-bound protein 2 isoform X1 [K04364]
  SOS2 (104394717): son of sevenless homolog 2 [K03099]
  SOS1 (104398553): son of sevenless homolog 1 [K03099]
  HRAS (104387643): GTPase HRas [K02833]
  KRAS (104386764): GTPase KRas isoform X1 [K07827]
  NRAS (104392909): GTPase NRas [K07828]
  RAF1 (104398706): RAF proto-oncogene serine/threonine-protein kinase isoform X1 [K04366; EC 2.7.11.1]
  MAP2K1 (104386653): dual specificity mitogen-activated protein kinase kinase 1 [K04368; EC 2.7.12.2]
  104391569: dual specificity mitogen-activated protein kinase kinase 2-like [K04369; EC 2.7.12.2]
  MAPK1 (104388745): mitogen-activated protein kinase 1 [K04371; EC 2.7.11.24]
  EGR1 (104385081): early growth response protein 1 [K09203]

This pathway is GnRH signaling pathway - Chaetura pelagica (chimney swift).
KEGG pathway cpea04912
Class: Organismal Systems > Endocrine system
